# Cytoskeleton organisation > plastid movement > WEB1-PMI2 actin filament reorganisation complex > component PMI2

Organism: Daucus carota
Source: MapMan bin assignment (PLAZA 5.0)

Genes assigned to this bin (2):
- DCAR_010704
- DCAR_011263

Identifier: 20.5.7.2
Parent bin: Cytoskeleton organisation > plastid movement > WEB1-PMI2 actin filament reorganisation complex
